L-tryptophan biosynthesis in Pseudomonas syringae pv. syringae B728a

Class: Amino-acid biosynthesis. Proteins placed by automatic annotation (unreviewed entries).

Sub-pathway: L-tryptophan from chorismate
Step 1 of 5: anthranilate synthase (EC 4.1.3.27). Genes: trpE (Psyr_4609, Q4ZMI3)
  chorismate + L-glutamine = anthranilate + pyruvate + L-glutamate + H(+) [RHEA:21732]
Step 4 of 5: indole-3-glycerol-phosphate synthase (EC 4.1.1.48). Genes: trpC (Psyr_4579, Q4ZML3), trpC (Psyr_0756, Q4ZYF8)
  1-(2-carboxyphenylamino)-1-deoxy-D-ribulose 5-phosphate + H(+) = (1S,2R)-1-C-(indol-3-yl)glycerol 3-phosphate + CO2 + H2O [RHEA:23476]
